Organism: Haloferax marinum. Proteins placed by automatic annotation (unreviewed entries).

Sub-pathway: (S)-malate from fumarate
Step 1 of 1: fumarate hydratase (EC 4.2.1.2). Genes: fumC (GJR99_00300, A0A6A8G1V6)
  (S)-malate = fumarate + H2O [RHEA:12460]

Sub-pathway: isocitrate from oxaloacetate
Step 1 of 2: citrate synthase (unknown stereospecificity) (EC 2.3.3.16); citrate (Si)-synthase (EC 2.3.3.1). Genes: GJR99_07125 (A0A6A8G7T6)
  oxaloacetate + acetyl-CoA + H2O = citrate + CoA + H(+) [RHEA:16845]

Sub-pathway: succinate from succinyl-CoA (ligase route)
Step 1 of 1: succinate--CoA ligase (ADP-forming) (EC 6.2.1.5); succinate--CoA ligase (GDP-forming) (EC 6.2.1.4). Genes: sucD (GJR99_13495, A0A6A8G9A1), sucC (GJR99_13500, A0A6A8GAF8)
  succinate + ATP + CoA = succinyl-CoA + ADP + phosphate [RHEA:17661]
  GTP + succinate + CoA = succinyl-CoA + GDP + phosphate [RHEA:22120]

Pathway: tricarboxylic acid cycle (carbohydrate metabolism) in Haloferax marinum.
